# ATR
Organism: Homo sapiens
Modification: phosphorylation
Evidence: text mining, prediction, high-throughput screens or automatic expansion of pathway diagrams; not curated as such by hand; the effect may be indirect
Protein name: Serine/threonine-protein kinase ATR

Proteins and sites reported downstream:
- AICDA: Ser38 [REACH; PMID 24097111]
- ATR: Ser296 [RLIMS-P; PMID 22357623]; Ser435 [REACH; PMID 26168232, 27683220]
- BID: Ser64 [REACH; PMID 25077544]; Ser78 [REACH; PMID 25077544]
- CDC25B: Ser323 [REACH; PMID 35017636]
- CDKN1A: Ser114 [Sparser; PMID 20454618]
- CGGBP1: Ser164 [REACH, Sparser; PMID 24196442]
- CHEK1: Ser280 [RLIMS-P, Sparser; PMID 20396397, 22357623]; Ser343 [REACH, Sparser; PMID 15296723]
- CHEK2: Ser516 [REACH; PMID 33607997]
- CLSPN: Thr916 [REACH, RLIMS-P, Sparser; PMID 19473886, 24500207]
- DAXX: Ser712 [REACH; PMID 23405218]
- DDX19B: Ser93 [REACH; PMID 33205304]
- FANCD2: Ser222 [NCI-PID; PMID 14988723]; Ser1401 [NCI-PID; PMID 14988723]; Ser1404 [NCI-PID; PMID 14988723]; Ser1418 [NCI-PID; PMID 14988723]
- FANCG: Ser7 [Sparser; PMID 19327579]
- H2AX: Ser131 [REACH, Sparser; PMID 17690115, 20165693, 22002605]; Ser140 [REACH, RLIMS-P, Sparser; PMID 14643438, 15975956, 16650810, 18158901, 18471973, 18663141, 19647519, 19781914, 19875294, 20205745, 20368801, 20461094, 20471486, 20542002, 20613862, 20847938, 20860841, 20976184, 21148072, 21283714, 21787120, 22192883, 22224778, 22247744, 22360685, 22531632, 22545090, 22819196, 23107892, 23166506, 23443128, 23754961, 24813610, 24893124, 25247188, 25249630, 25438756, 25852739, 26019182, 27077811, 27149854, 27164092, 27332952, 27431324, 27442013, 27715493, 27919340, 28797244, 29114052, 29163782, 29584802, 29843366, 30013081, 30036566, 30384048, 30735199, 31937549, 32121034, 32166000, 32245070, 32635356, 32950644, 33167404, 33322336, 33514509, 33963177, 34200264]
- KAT7: Ser50 [REACH, Sparser; PMID 28719581, 30150556]; Ser53 [REACH, Sparser; PMID 28719581, 30150556]
- MDM2: Ser395 [REACH; PMID 28126523]
- MDM4: Ser15 [REACH; PMID 25956861]
- NUSAP1: Ser124 [REACH; PMID 21963094]
- PALB2: Ser59 [REACH, Sparser; PMID 28089683, 33169439, 34301763]; Ser64 [REACH; PMID 33169439]; Ser157 [REACH; PMID 28089683]; Ser376 [REACH; PMID 28089683]
- PLK1: Thr210 [REACH; PMID 30854428]
- POLE: Ser1940 [Sparser; PMID 27235625]
- RAD50: Ser635 [REACH, RLIMS-P, Sparser; PMID 24694934, 29709199]
- RAD51: Thr309 [RLIMS-P; PMID 22730303]
- RAD51AP1: Ser120 [Sparser; PMID 28963981]
- RIF1: Ser2205 [Sparser; PMID 31209037]
- RPA2: Ser4 [REACH, RLIMS-P; PMID 21918226, 22977173, 23684611, 24819595]; Ser8 [REACH, RLIMS-P; PMID 21918226, 23684611, 24819595, 26271993]; Ser23 [REACH, RLIMS-P; PMID 22977173, 24819595]; Ser29 [REACH; PMID 21664290, 24819595]
- STAT3: Ser727 [REACH, Sparser; PMID 24743777]
- STK11: Thr363 [REACH, Sparser; PMID 25329316]
- TP53: Ser46 [REACH, Sparser; PMID 22797063, 23380594]
- TRIM28: Ser473 [REACH; PMID 33665206]
- VCP: Ser326 [Sparser; PMID 28451587]; Ser457 [Sparser; PMID 28451587]; Ser459 [Sparser; PMID 28451587]
- WRN: Ser1292 [RLIMS-P; PMID 21389352]
- ZNF830: Ser362 [REACH, RLIMS-P, Sparser; PMID 29244158]